# Medtr2g067420 targets

Organism: Medicago truncatula
Source: PlantRegMap
Method: promoter motif matches that lie in conserved elements or pass the FunTFBS conservation filter

Targets with a functional binding site (FunTFBS) (104):
Medtr0097s0070, Medtr1g022385, Medtr1g040063, Medtr1g040105, Medtr1g041155, Medtr1g052955, Medtr1g053265, Medtr1g076500, Medtr1g079470, Medtr1g085500, Medtr1g087830, Medtr1g090690, Medtr1g091900, Medtr1g099590, Medtr1g103500, Medtr1g106730, Medtr1g106815, Medtr1g107425, Medtr1g111240, Medtr2g009520, Medtr2g011080, Medtr2g011810, Medtr2g026140, Medtr2g034600, Medtr2g038220,
Medtr2g039680, Medtr2g041650, Medtr2g087780, Medtr2g096040, Medtr2g102247, Medtr2g102490, Medtr2g435470, Medtr2g436150, Medtr3g012560, Medtr3g020520, Medtr3g026230, Medtr3g041700, Medtr3g070320, Medtr3g073860, Medtr3g088090, Medtr3g093860, Medtr3g098100, Medtr3g101030, Medtr3g103500, Medtr3g105320, Medtr3g463480, Medtr4g005750, Medtr4g013235, Medtr4g013770, Medtr4g020750,
Medtr4g021690, Medtr4g027425, Medtr4g033790, Medtr4g040040, Medtr4g075175, Medtr4g081850, Medtr4g085590, Medtr4g088190, Medtr4g098830, Medtr4g108670, Medtr4g115860, Medtr4g428370, Medtr5g007713, Medtr5g020510, Medtr5g021980, Medtr5g033920, Medtr5g037380, Medtr5g037970, Medtr5g038970, Medtr5g043110, Medtr5g055200, Medtr5g064500, Medtr5g067060, Medtr5g077630, Medtr5g095280,
Medtr6g010820, Medtr6g015320, Medtr6g015830, Medtr6g015980, Medtr6g016340, Medtr6g022320, Medtr6g027700, Medtr6g045433, Medtr6g073540, Medtr6g086915, Medtr7g016780, Medtr7g022750, Medtr7g066780, Medtr7g086140, Medtr7g086230, Medtr7g088200, Medtr7g095120, Medtr7g100990, Medtr7g101425, Medtr7g104210, Medtr7g110310, Medtr7g111200, Medtr7g112410, Medtr8g009495, Medtr8g032055,
Medtr8g040690, Medtr8g071130, Medtr8g098995, Medtr8g468780

Targets with a motif in a conserved element (502):
Medtr7g102330, Medtr2g067250, Medtr2g033880, Medtr8g088410, Medtr2g043530, Medtr4g080780, Medtr4g053720, Medtr5g087660, Medtr3g117090, Medtr3g057920, Medtr8g070880, Medtr8g017090, Medtr0224s0030, Medtr4g092910, Medtr1g492710, Medtr2g090720, Medtr1g053715, Medtr4g122770, Medtr3g118160, Medtr0227s0030, Medtr7g104320, Medtr2g006150, Medtr2g096890, Medtr8g092890, Medtr7g114500,
Medtr8g099510, Medtr4g057670, Medtr6g034205, Medtr0446s0050, Medtr5g093070, Medtr4g081560, Medtr1g102140, Medtr5g013010, Medtr2g089665, Medtr7g114730, Medtr1g102350, Medtr1g081330, Medtr3g089075, Medtr4g006550, Medtr2g090735, Medtr2g078080, Medtr3g084090, Medtr1g114380, Medtr6g015183, Medtr3g018740, Medtr6g006770, Medtr3g094710, Medtr5g097170, Medtr1g070940, Medtr3g448620,
Medtr7g017510, Medtr5g080940, Medtr7g077940, Medtr3g072650, Medtr1g044520, Medtr7g062380, Medtr7g011663, Medtr3g086310, Medtr0221s0020, Medtr2g020370, Medtr7g031470, Medtr2g032910, Medtr4g086855, Medtr8g073120, Medtr5g098420, Medtr5g089820, Medtr0002s0280, Medtr7g006560, Medtr2g019160, Medtr2g103380, Medtr4g115090, Medtr4g063180, Medtr0280s0040, Medtr1g016880, Medtr2g013370,
Medtr3g073240, Medtr8g064300, Medtr5g081950, Medtr1g054835, Medtr1g018640, Medtr4g029210, Medtr6g087760, Medtr1g040965, Medtr2g084885, Medtr8g011560, Medtr6g079520, Medtr1g059280, Medtr1g094095, Medtr5g077110, Medtr3g093710, Medtr5g081880, Medtr1g029550, Medtr2g099810, Medtr8g098360, Medtr1g110460, Medtr8g470550, Medtr2g017440, Medtr0259s0060, Medtr6g083020, Medtr6g464330,
Medtr4g058970, Medtr4g071860, Medtr3g106510, Medtr6g060660, Medtr7g114265, Medtr2g026080, Medtr3g022830, Medtr8g087020, Medtr0070s0070, Medtr6g463930, Medtr7g099670, Medtr3g093220, Medtr3g092780, Medtr1g096140, Medtr0160s0040, Medtr6g092220, Medtr7g116890, Medtr1g105290, Medtr3g104700, Medtr1g081820, Medtr8g093750, Medtr7g017520, Medtr6g060510, Medtr4g086250, Medtr2g034760,
Medtr3g117825, Medtr4g059340, Medtr2g026650, Medtr3g105790, Medtr4g094695, Medtr1g031080, Medtr5g075190, Medtr5g009630, Medtr1g094780, Medtr4g104410, Medtr4g063190, Medtr1g103070, Medtr2g461940, Medtr5g074970, Medtr8g467000, Medtr2g436610, Medtr8g005960, Medtr3g053890, Medtr8g105200, Medtr4g084270, Medtr3g112300, Medtr7g053160, Medtr7g109470, Medtr7g079740, Medtr7g067080,
Medtr8g095560, Medtr3g465350, Medtr8g005980, Medtr3g026160, Medtr7g117150, Medtr4g131720, Medtr7g078175, Medtr4g130220, Medtr3g051240, Medtr5g097410, Medtr6g092970, Medtr4g116100, Medtr7g006690, Medtr4g071880, Medtr7g076350, Medtr3g085120, Medtr4g074465, Medtr3g074730, Medtr1g021855, Medtr2g084875, Medtr2g028950, Medtr3g099080, Medtr2g087820, Medtr4g130700, Medtr5g012790,
Medtr2g037820, Medtr7g028755, Medtr2g006810, Medtr2g032900, Medtr7g082220, Medtr3g095070, Medtr3g022920, Medtr4g109530, Medtr0002s0750, Medtr7g055700, Medtr5g088220, Medtr3g094770, Medtr1g080380, Medtr1g050428, Medtr7g047630, Medtr2g013740, Medtr4g008330, Medtr8g024210, Medtr4g027050, Medtr1g032340, Medtr3g027140, Medtr5g018820, Medtr4g073530, Medtr1g084230, Medtr1g061870,
Medtr2g100240, Medtr1g116260, Medtr7g081180, Medtr7g017900, Medtr4g019780, Medtr8g077150, Medtr7g016800, Medtr8g037335, Medtr2g011150, Medtr2g093740, Medtr5g043850, Medtr4g113650, Medtr2g450730, Medtr5g014400, Medtr3g436170, Medtr7g109600, Medtr7g451810, Medtr1g044470, Medtr4g028380, Medtr4g085000, Medtr1g092570, Medtr4g076020, Medtr5g084920, Medtr3g100990, Medtr3g056625,
Medtr2g097740, Medtr4g023760, Medtr2g105570, Medtr7g063010, Medtr1g064090, Medtr2g026130, Medtr1g101320, Medtr1g026190, Medtr8g086635, Medtr7g094650, Medtr8g463610, Medtr5g053260, Medtr3g065160, Medtr7g113910, Medtr1g107145, Medtr0148s0050, Medtr2g044570, Medtr6g014880, Medtr2g030430, Medtr7g074250, Medtr7g005720, Medtr7g084880, Medtr2g041140, Medtr7g101395, Medtr1g030480,
Medtr5g089030, Medtr8g092675, Medtr4g126940, Medtr0374s0010, Medtr0007s0220, Medtr2g062860, Medtr5g081550, Medtr3g090600, Medtr7g114640, Medtr5g016180, Medtr7g108725, Medtr8g028835, Medtr0002s0270, Medtr3g051790, Medtr3g088815, Medtr3g084830, Medtr5g071930, Medtr7g079540, Medtr1g033910, Medtr4g024370, Medtr8g086350, Medtr2g062850, Medtr0009s0230, Medtr6g086300, Medtr4g014640,
Medtr2g015000, Medtr4g005880, Medtr5g041570, Medtr1g051075, Medtr8g026730, Medtr3g026330, Medtr8g069505, Medtr7g113070, Medtr5g098430, Medtr7g104050, Medtr3g088625, Medtr3g117490, Medtr0147s0090, Medtr3g101290, Medtr5g005230, Medtr5g030750, Medtr4g133952, Medtr5g018840, Medtr2g089955, Medtr3g094090, Medtr4g064025, Medtr1g098140, Medtr4g127220, Medtr4g024620, Medtr2g102227,
Medtr8g024770, Medtr3g102170, Medtr4g053120, Medtr0009s0120, Medtr1g082430, Medtr8g085280, Medtr3g067945, Medtr3g463610, Medtr8g013810, Medtr1g046350, Medtr4g124340, Medtr1g093800, Medtr8g467490, Medtr2g035850, Medtr5g091640, Medtr5g013470, Medtr7g086700, Medtr1g112150, Medtr4g006250, Medtr8g072340, Medtr1g056550, Medtr5g014890, Medtr0082s0100, Medtr2g048375, Medtr7g089780,
Medtr2g062600, Medtr2g034720, Medtr7g114520, Medtr8g086550, Medtr4g092820, Medtr2g435850, Medtr6g463330, Medtr2g037200, Medtr1g085350, Medtr4g082265, Medtr3g095260, Medtr3g063340, Medtr7g006790, Medtr5g021930, Medtr8g016150, Medtr1g039010, Medtr8g032640, Medtr7g108910, Medtr4g115170, Medtr3g076870, Medtr3g103370, Medtr3g067775, Medtr8g013670, Medtr4g073240, Medtr2g436170,
Medtr7g073710, Medtr3g048000, Medtr2g069345, Medtr4g060460, Medtr5g020580, Medtr0028s0170, Medtr4g123700, Medtr6g026820, Medtr4g027800, Medtr3g107880, Medtr4g097480, Medtr2g023440, Medtr3g116590, Medtr3g057930, Medtr1g087775, Medtr7g107690, Medtr4g122240, Medtr1g035730, Medtr7g100335, Medtr4g127670, Medtr4g070910, Medtr4g109430, Medtr5g090420, Medtr3g034100, Medtr1g114270,
Medtr5g027950, Medtr7g069080, Medtr1g048170, Medtr8g016330, Medtr7g016060, Medtr4g076520, Medtr3g072160, Medtr3g069730, Medtr3g104740, Medtr4g079270, Medtr7g080890, Medtr1g069675, Medtr8g086420, Medtr3g035940, Medtr2g080030, Medtr7g102070, Medtr2g099710, Medtr8g102380, Medtr4g102520, Medtr8g042500, Medtr2g021790, Medtr6g081320, Medtr2g008770, Medtr6g038020, Medtr2g082550,
Medtr7g007120, Medtr1g072260, Medtr4g128020, Medtr8g028480, Medtr2g080020, Medtr8g100125, Medtr1g009170, Medtr6g060515, Medtr3g085380, Medtr6g007703, Medtr0258s0040, Medtr2g010500, Medtr5g094360, Medtr5g013800, Medtr0082s0280, Medtr7g091370, Medtr3g061800, Medtr6g013750, Medtr1g111150, Medtr4g119790, Medtr2g103480, Medtr0082s0090, Medtr8g099055, Medtr6g077850, Medtr5g042920,
Medtr2g016560, Medtr7g092840, Medtr2g013655, Medtr2g014430, Medtr2g084630, Medtr4g008260, Medtr1g050462, Medtr1g024025, Medtr7g091540, Medtr1g050432, Medtr5g011640, Medtr3g069760, Medtr8g083090, Medtr3g080640, Medtr4g074870, Medtr5g014460, Medtr4g109150, Medtr1g114640, Medtr7g083640, Medtr4g036620, Medtr3g070970, Medtr3g113720, Medtr1g016890, Medtr5g087780, Medtr1g103740,
Medtr3g065130, Medtr4g068820, Medtr4g085040, Medtr3g093700, Medtr7g016700, Medtr7g092190, Medtr4g007770, Medtr3g058790, Medtr1g063800, Medtr3g088675, Medtr7g114960, Medtr1g034150, Medtr3g080550, Medtr3g092310, Medtr4g127040, Medtr1g072580, Medtr5g092085, Medtr7g016690, Medtr8g085220, Medtr4g133620, Medtr2g062670, Medtr8g467480, Medtr3g070210, Medtr8g021060, Medtr5g089900,
Medtr2g011490, Medtr3g077640, Medtr6g022020, Medtr7g104410, Medtr3g083920, Medtr4g084660, Medtr3g091380, Medtr5g045910, Medtr7g073200, Medtr4g089135, Medtr1g093720, Medtr4g069410, Medtr8g103890, Medtr1g112160, Medtr3g115540, Medtr4g127990, Medtr2g087190, Medtr7g095410, Medtr4g021875, Medtr7g080570, Medtr7g108250, Medtr7g055857, Medtr5g038775, Medtr3g008140, Medtr1g063000,
Medtr0082s0290, Medtr1g081230
